Terpenoid backbone biosynthesis - Streptomyces antimycoticus
KEGG pathway sant00900
Organism: Streptomyces antimycoticus (Prokaryotes > Bacteria > Actinomycetota > Streptomyces)
The steps and any description are KEGG's general ones. This genome's genes are matched to them by orthology.
Only part of this genome's gene assignments is listed here.
Class: Metabolism > Metabolism of terpenoids and polyketides

## C5 isoprenoid biosynthesis, non-mevalonate pathway (module M00096, complete in this genome)
Step 1: D-Glyceraldehyde 3-phosphate + Pyruvate <=> 1-Deoxy-D-xylulose 5-phosphate. Pyruvate + D-Glyceraldehyde 3-phosphate <=> 1-Deoxy-D-xylulose 5-phosphate + CO2 (R05636, EC 2.2.1.7). Catalysed by 1-deoxy-D-xylulose-5-phosphate synthase: dxs (QR300_09430), dxs (QR300_12155).
Step 2: 1-Deoxy-D-xylulose 5-phosphate => 2-C-Methyl-D-erythritol 4-phosphate. 2-C-Methyl-D-erythritol 4-phosphate + NADP+ <=> 1-Deoxy-D-xylulose 5-phosphate + NADPH + H+ (R05688, EC 1.1.1.267). Catalysed by 1-deoxy-D-xylulose-5-phosphate reductoisomerase: dxr (QR300_13330).
Step 3: 2-C-Methyl-D-erythritol 4-phosphate => 4-(Cytidine 5'-diphospho)-2-C-methyl-D-erythritol. 2-C-Methyl-D-erythritol 4-phosphate + CTP <=> 4-(Cytidine 5'-diphospho)-2-C-methyl-D-erythritol + Diphosphate (R05633, EC 2.7.7.60). Catalysed by 2-C-methyl-D-erythritol 4-phosphate cytidylyltransferase: ispD (QR300_23865).
Step 4: 4-(Cytidine 5'-diphospho)-2-C-methyl-D-erythritol => 2-Phospho-4-(cytidine 5'-diphospho)-2-C-methyl-D-erythritol. 4-(Cytidine 5'-diphospho)-2-C-methyl-D-erythritol + ATP <=> 2-Phospho-4-(cytidine 5'-diphospho)-2-C-methyl-D-erythritol + ADP (R05634, EC 2.7.1.148). Catalysed by 4-diphosphocytidyl-2-C-methyl-D-erythritol kinase: QR300_17520.
Step 5: 2-Phospho-4-(cytidine 5'-diphospho)-2-C-methyl-D-erythritol => 2-C-Methyl-D-erythritol 2,4-cyclodiphosphate. 2-Phospho-4-(cytidine 5'-diphospho)-2-C-methyl-D-erythritol <=> 2-C-Methyl-D-erythritol 2,4-cyclodiphosphate + CMP (R05637, EC 4.6.1.12). Catalysed by 2-C-methyl-D-erythritol 2,4-cyclodiphosphate synthase: ispF (QR300_23870).
Step 6: 2-C-Methyl-D-erythritol 2,4-cyclodiphosphate => 1-Hydroxy-2-methyl-2-butenyl 4-diphosphate. 2-C-Methyl-D-erythritol 2,4-cyclodiphosphate + 2 Reduced ferredoxin <=> 1-Hydroxy-2-methyl-2-butenyl 4-diphosphate + H2O + 2 Oxidized ferredoxin (R08689, EC 1.17.7.1). Catalysed by (E)-4-hydroxy-3-methylbut-2-enyl-diphosphate synthase: ispG (QR300_09435), ispG (QR300_13320). Alternatively: 1-Hydroxy-2-methyl-2-butenyl 4-diphosphate + H2O + Oxidized flavodoxin <=> 2-C-Methyl-D-erythritol 2,4-cyclodiphosphate + Reduced flavodoxin (R10859, EC 1.17.7.3). Catalysed by (E)-4-hydroxy-3-methylbut-2-enyl-diphosphate synthase: ispG.
Step 7: 1-Hydroxy-2-methyl-2-butenyl 4-diphosphate => Isopentenyl diphosphate. 1-Hydroxy-2-methyl-2-butenyl 4-diphosphate + 2 Reduced ferredoxin + 2 H+ <=> Isopentenyl diphosphate + 2 Oxidized ferredoxin + H2O (R05884, EC 1.17.7.4). Catalysed by 4-hydroxy-3-methylbut-2-en-1-yl diphosphate reductase: QR300_16670.
Step 8: Isopentenyl diphosphate <=> Dimethylallyl diphosphate (R01123, EC 5.3.3.2). Catalysed by isopentenyl-diphosphate Delta-isomerase: idi (QR300_09540).

## C10-C20 isoprenoid biosynthesis, bacteria (module M00364, complete in this genome)
Step 1: Dimethylallyl diphosphate + Isopentenyl diphosphate => Geranyl diphosphate. Dimethylallyl diphosphate + Isopentenyl diphosphate <=> Diphosphate + Geranyl diphosphate (R01658, EC 2.5.1.1). Catalysed by geranylgeranyl diphosphate synthase, type I: QR300_09455, QR300_16510, QR300_36900, QR300_38865.
Step 2: Geranyl diphosphate + Isopentenyl diphosphate => trans,trans-Farnesyl diphosphate. Geranyl diphosphate + Isopentenyl diphosphate <=> Diphosphate + trans,trans-Farnesyl diphosphate (R02003, EC 2.5.1.10). Catalysed by geranylgeranyl diphosphate synthase, type I: QR300_09455, QR300_16510, QR300_36900, QR300_38865.
Step 3: trans,trans-Farnesyl diphosphate + Isopentenyl diphosphate => Geranylgeranyl diphosphate. trans,trans-Farnesyl diphosphate + Isopentenyl diphosphate <=> Diphosphate + Geranylgeranyl diphosphate (R02061, EC 2.5.1.29). Catalysed by geranylgeranyl diphosphate synthase, type I: QR300_09455, QR300_16510, QR300_36900, QR300_38865.

## Further reactions
  Acetyl-CoA <=> Acetoacetyl-CoA. 2 Acetyl-CoA <=> CoA + Acetoacetyl-CoA (R00238, EC 2.3.1.16, 2.3.1.9). Catalysed by acetyl-CoA C-acetyltransferase: QR300_02025, QR300_09625, QR300_14780, QR300_25575, QR300_30260, QR300_37020, QR300_37705.
  trans-Anhydromevalonate 5-phosphate => Isopentenyl phosphate. trans-Anhydromevalonate 5-phosphate <=> Isopentenyl phosphate + CO2 (R12895, EC 4.1.1.126). Catalysed by flavin prenyltransferase: QR300_19545, QR300_40460.
  Geranyl diphosphate + Isopentenyl diphosphate => 2-cis,6-trans-Farnesyl diphosphate. Geranyl diphosphate + Isopentenyl diphosphate <=> 2-cis,6-trans-Farnesyl diphosphate + Diphosphate (R08528, EC 2.5.1.68). Catalysed by short-chain Z-isoprenyl diphosphate synthase: QR300_16835.
  2-cis,6-trans-Farnesyl diphosphate => trans,octacis-Decaprenyl diphosphate. 2-cis,6-trans-Farnesyl diphosphate + 7 Isopentenyl diphosphate <=> trans,octacis-Decaprenyl diphosphate + 7 Diphosphate (R09244, EC 2.5.1.86). Catalysed by trans,polycis-decaprenyl diphosphate synthase: uppS (QR300_06735).
  1-Hydroxy-2-methyl-2-butenyl 4-diphosphate => Dimethylallyl diphosphate. Dimethylallyl diphosphate + 2 Oxidized ferredoxin + H2O <=> 1-Hydroxy-2-methyl-2-butenyl 4-diphosphate + 2 Reduced ferredoxin + 2 H+ (R08210, EC 1.17.7.4). Catalysed by 4-hydroxy-3-methylbut-2-en-1-yl diphosphate reductase: QR300_16670.
  trans,trans-Farnesyl diphosphate => di-trans,poly-cis-Undecaprenyl diphosphate. trans,trans-Farnesyl diphosphate + 8 Isopentenyl diphosphate <=> di-trans,poly-cis-Undecaprenyl diphosphate + 8 Diphosphate (R06447, EC 2.5.1.31). Catalysed by undecaprenyl diphosphate synthase: QR300_28780.

## Modules complete in this genome
  C10-C20 isoprenoid biosynthesis, bacteria (M00364)
  C10-C20 isoprenoid biosynthesis, archaea (M00365)
  C5 isoprenoid biosynthesis, non-mevalonate pathway (M00096)
